Fatty acid activation in Bacillus ndiopicus
Subsystem of EMBL GEMs Bacillus ndiopicus, a genome-scale metabolic model of Bacillus ndiopicus. It holds 3 reactions and 2 genes.
The model file names no subsystems; reactions are grouped by the subsystem or pathway that their identifiers have in BiGG, VMH, KEGG or MetaCyc, so a group may be only a fragment of its pathway.

reaction | equation | compartment | EC | gene rule | PMID
FACOAL160: Fatty acid  CoA ligase  hexadecanoate | ATP + CoA + Hexadecanoate (n-C16:0) => AMP + Palmitoyl-CoA (n-C16:0CoA) + Diphosphate | cytosol | 6.2.1.3 | WP_042474856.1 or WP_042476610.1 | -
FACOAL161: Fatty acid  CoA ligase  hexadecenoate | ATP + CoA + Hexadecenoate (n-C16:1) => AMP + Hexadecenoyl-CoA (n-C16:1CoA) + Diphosphate | cytosol | - | WP_042474856.1 or WP_042476610.1 | -
FACOAL181: Fatty acid  CoA ligase  octadecenoate | ATP + CoA + Octadecenoate (n-C18:1) => AMP + Octadecenoyl-CoA (n-C18:1CoA) + Diphosphate | cytosol | - | WP_042474856.1 or WP_042476610.1 | -